One subsystem of Corynebacterium-Pseudopelargi (paromita98/RECONSTRUCTION-OF-GENOME-SCALE-METABOLIC-MODEL), a genome-scale metabolic model of Corynebacterium pseudopelargi: 41 reactions and 9 genes.

1. 2,5-dioxopentanoate:NADP+ 5-oxidoreductase, EC 1.2.1.26
   H2O + NADP + 2,5-Dioxopentanoate <=> 2 H+ + 2-Oxoglutarate + NADPH  (cytosol)
   Genes: NZ_CP033898_1_149869_148412 or NZ_CP033898_1_1668525_1667101 or NZ_CP033898_1_1733882_1732407 or NZ_CP033898_1_1740714_1742144

2. Acetaldehyde:NAD+ oxidoreductase, EC 1.2.1.5
   H2O + NAD + Acetaldehyde => 2 H+ + NADH + Acetate  (cytosol)
   Genes: NZ_CP033898_1_149869_148412 or NZ_CP033898_1_1668525_1667101 or NZ_CP033898_1_1733882_1732407 or NZ_CP033898_1_1740714_1742144

3. 3-aminopropanal:NAD+ oxidoreductase, EC 1.2.1.5
   2 H+ + NADH + beta-Alanine <=> H2O + NAD + 3-Aminopropanal  (cytosol)
   Genes: NZ_CP033898_1_149869_148412 or NZ_CP033898_1_1668525_1667101 or NZ_CP033898_1_1733882_1732407 or NZ_CP033898_1_1740714_1742144

4. D-Glyceraldehyde:NAD+ oxidoreductase, EC 1.2.1.3, 1.1.1.70
   H2O + NAD + D-Glyceraldehyde => 2 H+ + NADH + Glycerate  (cytosol)
   Genes: NZ_CP033898_1_149869_148412 or NZ_CP033898_1_1668525_1667101 or NZ_CP033898_1_1733882_1732407 or NZ_CP033898_1_1740714_1742144

5. 4-Aminobutyraldehyde:NAD+ oxidoreductase, EC 1.2.1.3, 1.1.1.70
   H2O + NADP + 4-Aminobutanal => 2 H+ + NADPH + GABA  (cytosol)
   Genes: NZ_CP033898_1_149869_148412 or NZ_CP033898_1_1668525_1667101 or NZ_CP033898_1_1733882_1732407 or NZ_CP033898_1_1740714_1742144

6. Tryptamine:oxygen oxidoreductase(deaminating)(flavin-containing), EC 1.4.3.4, 1.4.3.9
   H2O + O2 + Tryptamine => H2O2 + NH3 + Indoleacetaldehyde  (cytosol)
   Genes: NZ_CP033898_1_1730893_1732158

7. Indole-3-acetaldehyde:NAD+ oxidoreductase, EC 1.2.1.3, 1.1.1.70
   H2O + NAD + Indoleacetaldehyde <=> 2 H+ + NADH + Indoleacetate  (cytosol)
   Genes: NZ_CP033898_1_149869_148412 or NZ_CP033898_1_1668525_1667101 or NZ_CP033898_1_1733882_1732407 or NZ_CP033898_1_1740714_1742144

8. Tyramine:oxygen oxidoreductase(deaminating)(flavin-containing), EC 1.4.3.4, 1.4.3.9
   H2O + O2 + Tyramine => H2O2 + NH3 + 4-Hydroxyphenylacetaldehyde  (cytosol)
   Genes: NZ_CP033898_1_1730893_1732158

9. Aminoacetone:oxygen oxidoreductase(deaminating)(flavin-containing), EC 1.4.3.4, 1.4.3.9
   H2O + O2 + Aminoacetone => H2O2 + NH3 + 2-Oxopropanal  (cytosol)
   Genes: NZ_CP033898_1_1730893_1732158

10. 4-[(1R)-2-Amino-1-hydroxyethyl]-1,2-benzenediol:oxygen oxidoreductase(deaminating)(flavin-containing), EC 1.4.3.4, 1.4.3.9
   H2O + O2 + Arterenol => H2O2 + NH3 + 3,4-Dihydroxymandelaldehyde  (cytosol)
   Genes: NZ_CP033898_1_1730893_1732158

11. 3,4-Dihydroxymandelaldehyde:NAD+ oxidoreductase, EC 1.2.1.5
   H2O + NAD + 3,4-Dihydroxymandelaldehyde <=> 2 H+ + NADH + Dihydroxymandelic acid  (cytosol)
   Genes: NZ_CP033898_1_149869_148412 or NZ_CP033898_1_1668525_1667101 or NZ_CP033898_1_1733882_1732407 or NZ_CP033898_1_1740714_1742144

12. 4-aminobutanal:NAD+ 1-oxidoreductase, EC 1.2.1.3, 1.1.1.70
   H2O + NAD + 4-Aminobutanal => 2 H+ + NADH + GABA  (cytosol)
   Genes: NZ_CP033898_1_149869_148412 or NZ_CP033898_1_1668525_1667101 or NZ_CP033898_1_1733882_1732407 or NZ_CP033898_1_1740714_1742144

13. Phenethylamine:oxygen oxidoreductase (deaminating), EC 1.4.3.4, 1.4.3.9
   H2O + O2 + Phenethylamine => H2O2 + NH3 + alpha-Tolualdehyde  (cytosol)
   Genes: NZ_CP033898_1_1730893_1732158

14. 5-Hydroxytryptamine:oxygen oxidoreductase(deaminating)(flavin-containing), EC 1.4.3.4, 1.4.3.9
   H2O + O2 + Serotonin => H2O2 + NH3 + 5-Hydroxyindoleacetaldehyde  (cytosol)
   Genes: NZ_CP033898_1_1730893_1732158

15. 5-Hydroxyindoleacetaldehyde:NAD+ oxidoreductase, EC 1.2.1.3, 1.1.1.70
   H2O + NAD + 5-Hydroxyindoleacetaldehyde <=> 2 H+ + NADH + 5-Hydroxyindoleacetate  (cytosol)
   Genes: NZ_CP033898_1_149869_148412 or NZ_CP033898_1_1668525_1667101 or NZ_CP033898_1_1733882_1732407 or NZ_CP033898_1_1740714_1742144

16. 4-[(1R)-1-Hydroxy-2-(methylamino)ethyl]-1,2-benzenediol:oxygen oxidoreductase(deaminating)(flavin-containing), EC 1.4.3.4, 1.4.3.9
   H2O + O2 + L-Adrenaline => H2O2 + Methanamine + 3,4-Dihydroxymandelaldehyde  (cytosol)
   Genes: NZ_CP033898_1_1730893_1732158

17. 2-Propyn-1-al:NAD+ oxidoreductase, EC 1.2.1.3, 1.1.1.70
   H2O + NAD + 2-Propyn-1-al <=> 2 H+ + NADH + Propynoate  (cytosol)
   Genes: NZ_CP033898_1_149869_148412 or NZ_CP033898_1_1668525_1667101 or NZ_CP033898_1_1733882_1732407 or NZ_CP033898_1_1740714_1742144

18. D-Glucuronolactone:NAD+ oxidoreductase, EC 1.2.1.3, 1.1.1.70
   2 H2O + NAD + Glucurone => 3 H+ + NADH + D-Glucarate  (cytosol)
   Genes: NZ_CP033898_1_149869_148412 or NZ_CP033898_1_1668525_1667101 or NZ_CP033898_1_1733882_1732407 or NZ_CP033898_1_1740714_1742144

19. 4-Trimethylammoniobutanal:NAD+ 1-oxidoreductase, EC 1.2.1.47
   H2O + NAD + 4-Trimethylammoniobutanal <=> 2 H+ + NADH + gamma-butyrobetaine  (cytosol)
   Genes: NZ_CP033898_1_149884_148424 or NZ_CP033898_1_1668525_1667101 or NZ_CP033898_1_1733825_1732392 or NZ_CP033898_1_1740723_1742165

20. (S)-Methylmalonate semialdehyde:NAD+ oxidoreductase, EC 1.2.1.3, 1.1.1.70
   H2O + NAD + 3-Oxo-2-methylpropanoate <=> 2 H+ + NADH + Methylmalonate  (cytosol)
   Genes: NZ_CP033898_1_149869_148412 or NZ_CP033898_1_1668525_1667101 or NZ_CP033898_1_1733882_1732407 or NZ_CP033898_1_1740714_1742144

21. N-Acetylputrescine:oxygen oxidoreductase(deaminating)(flavin-containing), EC 1.4.3.4, 1.4.3.9
   H2O + O2 + N-Acetylputrescine => H2O2 + NH3 + N4-Acetylaminobutanal  (cytosol)
   Genes: NZ_CP033898_1_1730893_1732158

22. N4-Acetylaminobutanal:NAD+ oxidoreductase, EC 1.2.1.3, 1.1.1.70
   H2O + NAD + N4-Acetylaminobutanal <=> 2 H+ + NADH + 4-Acetamidobutanoate  (cytosol)
   Genes: NZ_CP033898_1_149869_148412 or NZ_CP033898_1_1668525_1667101 or NZ_CP033898_1_1733882_1732407 or NZ_CP033898_1_1740714_1742144

23. Imidazole acetaldehyde:NAD+ oxidoreductase, EC 1.2.1.3, 1.1.1.70
   H2O + NAD + Imidazole acetaldehyde <=> 2 H+ + NADH + 4-Imidazoleacetate  (cytosol)
   Genes: NZ_CP033898_1_149869_148412 or NZ_CP033898_1_1668525_1667101 or NZ_CP033898_1_1733882_1732407 or NZ_CP033898_1_1740714_1742144

24. 4-(2-Aminoethyl)-1,2-benzenediol:oxygen oxidoreductase(deaminating)(flavin-containing), EC 1.4.3.4, 1.4.3.9
   H2O + O2 + Dopamine => H2O2 + NH3 + Protocatechuatealdehyde  (cytosol)
   Genes: NZ_CP033898_1_1730893_1732158

25. 3,4-Dihydroxyphenylacetaldehyde:NAD+ oxidoreductase, EC 1.2.1.29
   H2O + NAD + Protocatechuatealdehyde <=> 2 H+ + NADH + Homoprotocatechuate  (cytosol)
   Genes: NZ_CP033898_1_149869_148412 or NZ_CP033898_1_1668525_1667101 or NZ_CP033898_1_1733882_1732407 or NZ_CP033898_1_1740702_1742135

26. 3alpha,7alpha-Dihydroxy-5beta-cholestan-26-al:NAD+ oxidoreductase, EC 1.2.1.3, 1.1.1.70
   H2O + NAD + 3alpha,7alpha-Dihydroxy-5beta-cholestan-26-al <=> 2 H+ + NADH + 3alpha,7alpha-Dihydroxy-5beta-cholestanate  (cytosol)
   Genes: NZ_CP033898_1_149869_148412 or NZ_CP033898_1_1668525_1667101 or NZ_CP033898_1_1733882_1732407 or NZ_CP033898_1_1740714_1742144

27. N-Methylhistamine:oxygen oxidoreductase (deaminating) (copper-containing), EC 1.4.3.4, 1.4.3.9
   H2O + O2 + 3-Methylhistamine => H2O2 + NH3 + Methylimidazoleacetaldehyde  (cytosol)
   Genes: NZ_CP033898_1_1730893_1732158

28. 3-Methoxytyramine:oxygen oxidoreductase (deaminating) (copper-containing), EC 1.4.3.4, 1.4.3.9
   H2O + O2 + 3-Methoxytyramine => H2O2 + NH3 + 3-Methoxy-4-hydroxyphenylacetaldehyde  (cytosol)
   Genes: NZ_CP033898_1_1730893_1732158

29. L-Normetanephrine:oxygen oxidoreductase (deaminating) (copper-containing), EC 1.4.3.4, 1.4.3.9
   H2O + O2 + L-Normetanephrine => H2O2 + NH3 + 3-Methoxy-4-hydroxyphenylglycolaldehyde  (cytosol)
   Genes: NZ_CP033898_1_1730893_1732158

30. 3-Methoxy-4-hydroxyphenylglycolaldehyde:NAD+ oxidoreductase, EC 1.2.1.5
   H2O + NAD + 3-Methoxy-4-hydroxyphenylglycolaldehyde <=> 2 H+ + NADH + Vanillylmandelic acid  (cytosol)
   Genes: NZ_CP033898_1_149869_148412 or NZ_CP033898_1_1668525_1667101 or NZ_CP033898_1_1733882_1732407 or NZ_CP033898_1_1740714_1742144

31. L-Metanephrine:oxygen oxidoreductase (deaminating) (flavin-containing), EC 1.4.3.4, 1.4.3.9
   H2O + O2 + L-Metanephrine => H2O2 + Methanamine + 3-Methoxy-4-hydroxyphenylglycolaldehyde  (cytosol)
   Genes: NZ_CP033898_1_1730893_1732158

32. 3-Hydroxykynurenamine:oxygen oxidoreductase(deaminating)(flavin-containing), EC 1.4.3.4, 1.4.3.9
   O2 + 3-Hydroxykynurenamine => H2O2 + NH3 + Quinoline-4,8-diol  (cytosol)
   Genes: NZ_CP033898_1_1730893_1732158

33. 5-Hydroxykynurenamine:oxygen oxidoreductase(deaminating)(flavin-containing), EC 1.4.3.4, 1.4.3.9
   O2 + 5-Hydroxykynurenamine => H2O2 + NH3 + Quinoline-4,6-diol  (cytosol)
   Genes: NZ_CP033898_1_1730893_1732158

34. Chloroacetaldehyde:NAD+ oxidoreductase, EC 1.2.1.3, 1.1.1.70
   H2O + NAD + 2-Chloroethanal <=> 2 H+ + NADH + Chloroacetic acid  (cytosol)
   Genes: NZ_CP033898_1_149869_148412 or NZ_CP033898_1_1668525_1667101 or NZ_CP033898_1_1733882_1732407 or NZ_CP033898_1_1740714_1742144

35. Aldehyde:NAD+ oxidoreductase, EC 1.2.1.3, 1.1.1.70
   H2O + NAD + Perillaldehyde <=> 2 H+ + NADH + Perillic acid  (cytosol)
   Genes: NZ_CP033898_1_149869_148412 or NZ_CP033898_1_1668525_1667101 or NZ_CP033898_1_1733882_1732407 or NZ_CP033898_1_1740714_1742144

36. 1-octanal dehydrogenase (NAD+), EC 1.2.1.3, 1.1.1.70
   H2O + NAD + octanal <=> 2 H+ + NADH + octanoate  (cytosol)
   Genes: NZ_CP033898_1_149869_148412 or NZ_CP033898_1_1668525_1667101 or NZ_CP033898_1_1733882_1732407 or NZ_CP033898_1_1740714_1742144

37. fatty aldehyde dehydrogenase, EC 1.2.1.3, 1.1.1.70
   H2O + NAD + 1-Octanal <=> 2 H+ + NADH + octanoate  (cytosol)
   Genes: NZ_CP033898_1_149869_148412 or NZ_CP033898_1_1668525_1667101 or NZ_CP033898_1_1733882_1732407 or NZ_CP033898_1_1740714_1742144

38. didemethylcitalopram:oxygen oxidoreductase(deaminating)(flavin-containing), EC 1.4.3.4, 1.4.3.9
   H2O + O2 + Didemethylcitalopram => H2O2 + NH3 + Citalopram aldehyde  (cytosol)
   Genes: NZ_CP033898_1_1730893_1732158

39. Citalopram:oxygen oxidoreductase(deaminating)(flavin-containing), EC 1.4.3.4, 1.4.3.9
   H2O + O2 + Citalopram => H2O2 + Citalopram aldehyde + (CH3)2NH  (cytosol)
   Genes: NZ_CP033898_1_1730893_1732158

40. Demethylcitalopram:oxygen oxidoreductase(deaminating)(flavin-containing), EC 1.4.3.4, 1.4.3.9
   H2O + O2 + Demethylcitalopram => H2O2 + Methanamine + Citalopram aldehyde  (cytosol)
   Genes: NZ_CP033898_1_1730893_1732158

41. 3-Butyn-1-al:NAD+ oxidoreductase, EC 1.2.1.3, 1.1.1.70
   H2O + NAD + 3-Butyn-1-al <=> 2 H+ + NADH + 3-Butynoate  (cytosol)
   Genes: NZ_CP033898_1_149869_148412 or NZ_CP033898_1_1668525_1667101 or NZ_CP033898_1_1733882_1732407 or NZ_CP033898_1_1740714_1742144

Genes: NZ_CP033898_1_149869_148412, NZ_CP033898_1_1668525_1667101, NZ_CP033898_1_1733882_1732407, NZ_CP033898_1_1740714_1742144, NZ_CP033898_1_1730893_1732158, NZ_CP033898_1_149884_148424, NZ_CP033898_1_1733825_1732392, NZ_CP033898_1_1740723_1742165, NZ_CP033898_1_1740702_1742135

Subsystem: dopamine degradation